Vesicle trafficking > multi-pathway trafficking regulation > vesicle tethering > RAB5-RAB7-dependent pathway > RAB5 plant-specific effector (PUF2)
Chenopodium quinoa, MapMan bin assignment (MapMan store resource 546)

Identifier: 22.5.2.5.4
Parent bin: Vesicle trafficking > multi-pathway trafficking regulation > vesicle tethering > RAB5-RAB7-dependent pathway

Genes assigned to this bin (2):
- aur62005509-ra
- aur62024233-ra
